Cofactor and Prosthetic Group Biosynthesis in Actinophytocola xanthii 11 183
Subsystem of EMBL GEMs Actinophytocola xanthii 11 183, a genome-scale metabolic model of Actinophytocola xanthii 11 183. It holds 127 reactions and 137 genes.
The model file names no subsystems; reactions are grouped by the subsystem or pathway that their identifiers have in BiGG, VMH, KEGG or MetaCyc, so a group may be only a fragment of its pathway.

1. 4-amino-4-deoxychorismate synthase, EC 2.6.1.85
   Chorismate + L-Glutamine -> 4-amino-4-deoxychorismate + L-Glutamate  (cytosol)
   Genes: WP_083661395.1

2. 4-aminobenzoate synthase, EC 4.1.3.38
   4-amino-4-deoxychorismate -> 4-Aminobenzoate + H+ + Pyruvate  (cytosol)
   Genes: WP_075123592.1 or WP_075130135.1 or WP_083661395.1

3. Dihydropteroate synthase, EC 2.5.1.15
   4-Aminobenzoate + 6-hydroxymethyl-dihydropterin pyrophosphate -> Dihydropteroate + Diphosphate  (cytosol)
   Genes: WP_075127367.1 or WP_083661908.1

4. Dihydrofolate synthase, EC 6.3.2.17
   ATP + Dihydropteroate + L-Glutamate -> ADP + 7,8-Dihydrofolate + H+ + Phosphate  (cytosol)
   Genes: WP_075126387.1

5. Dihydrofolate reductase, EC 1.5.1.3
   7,8-Dihydrofolate + H+ + NADPH <-> NADP+ + 5,6,7,8-Tetrahydrofolate  (cytosol)

6. 1-deoxy-D-xylulose 5-phosphate synthase, EC 2.2.1.7
   Glyceraldehyde 3-phosphate + H+ + Pyruvate -> CO2 + 1-deoxy-D-xylulose 5-phosphate  (cytosol)
   Genes: WP_075126919.1 or WP_083661127.1

7. 1-deoxy-D-xylulose reductoisomerase, EC 1.1.1.267
   1-deoxy-D-xylulose 5-phosphate + H+ + NADPH -> 2-C-methyl-D-erythritol 4-phosphate + NADP+  (cytosol)
   Genes: WP_083661700.1

8. 2-C-methyl-D-erythritol 4-phosphate cytidylyltransferase, EC 2.7.7.60
   2-C-methyl-D-erythritol 4-phosphate + CTP + H+ -> 4-(cytidine 5'-diphospho)-2-C-methyl-D-erythritol + Diphosphate  (cytosol)
   Genes: WP_075129787.1 or WP_083661794.1

9. 4-(cytidine 5'-diphospho)-2-C-methyl-D-erythritol kinase, EC 2.7.1.148
   4-(cytidine 5'-diphospho)-2-C-methyl-D-erythritol + ATP -> 2-phospho-4-(cytidine 5'-diphospho)-2-C-methyl-D-erythritol + ADP + H+  (cytosol)
   Genes: WP_075127731.1

10. 2-C-methyl-D-erythritol 2,4-cyclodiphosphate synthase, EC 4.6.1.12
   2-phospho-4-(cytidine 5'-diphospho)-2-C-methyl-D-erythritol -> 2-C-methyl-D-erythritol 2,4-cyclodiphosphate + CMP  (cytosol)
   Genes: WP_075129786.1

11. 2C-methyl-D-erythritol 2,4 cyclodiphosphate dehydratase
   2-C-methyl-D-erythritol 2,4-cyclodiphosphate + NADH -> 1-hydroxy-2-methyl-2-(E)-butenyl 4-diphosphate + H2O + NAD+  (cytosol)
   Genes: WP_075128730.1

12. 1-hydroxy-2-methyl-2-(E)-butenyl 4-diphosphate reductase (dmpp), EC 1.17.1.2
   H+ + 1-hydroxy-2-methyl-2-(E)-butenyl 4-diphosphate + NADH -> Dimethylallyl diphosphate + H2O + NAD+  (cytosol)
   Genes: WP_075127413.1 or WP_075127920.1

13. Dimethylallyltranstransferase, EC 2.5.1.1
   Dimethylallyl diphosphate + Isopentenyl diphosphate -> Geranyl diphosphate + Diphosphate  (cytosol)
   Genes: WP_075125518.1 or WP_083661289.1

14. Geranyltranstransferase, EC 2.5.1.10
   Geranyl diphosphate + Isopentenyl diphosphate -> Farnesyl diphosphate + Diphosphate  (cytosol)
   Genes: WP_075124985.1 or WP_075129826.1 or WP_083661289.1

15. Octaprenyl pyrophosphate synthase, EC 2.5.1.90
   Farnesyl diphosphate + 5 Isopentenyl diphosphate -> All-trans-Octaprenyl diphosphate + 5 Diphosphate  (cytosol)
   Genes: WP_083661289.1 or WP_083661538.1

16. 1,4-dihydroxy-2-naphthoate octaprenyltransferase
   1,4-Dihydroxy-2-naphthoate + All-trans-Octaprenyl diphosphate -> 2-Demethylmenaquinone 8 + CO2 + H+ + Diphosphate  (cytosol)
   Genes: WP_075127322.1 or WP_083661492.1

17. S-adenosylmethione:2-demethylmenaquinone methyltransferase
   2-Demethylmenaquinone 8 + S-Adenosyl-L-methionine -> S-Adenosyl-L-homocysteine + H+ + Menaquinone 8  (cytosol)
   Genes: WP_075129739.1 or WP_083661932.1

18. Isopentenyl-diphosphate D-isomerase, EC 5.3.3.2
   Isopentenyl diphosphate <-> Dimethylallyl diphosphate  (cytosol)
   Genes: WP_075123606.1

19. 1-hydroxy-2-methyl-2-(E)-butenyl 4-diphosphate reductase (ipdp), EC 1.17.1.2
   H+ + 1-hydroxy-2-methyl-2-(E)-butenyl 4-diphosphate + NADH -> H2O + Isopentenyl diphosphate + NAD+  (cytosol)
   Genes: WP_075127413.1 or WP_075127920.1

20. Pyridoxine 5'-phosphate synthase
   1-deoxy-D-xylulose 5-phosphate + NAD+ + O-Phospho-4-hydroxy-L-threonine -> CO2 + H+ + 2 H2O + NADH + Pyridoxine 5'-phosphate + Phosphate  (cytosol)

21. Pyridoxine 5'-phosphate oxidase, EC 1.4.3.5
   O2 + Pyridoxine 5'-phosphate -> Hydrogen peroxide + Pyridoxal 5'-phosphate  (cytosol)
   Genes: WP_075125259.1 or WP_075129020.1

22. D-alanine transaminase
   D-Alanine + Pyridoxal 5'-phosphate -> Pyridoxamine 5'-phosphate + Pyruvate  (cytosol)
   Genes: WP_075126712.1 or WP_075130116.1

23. Hypothetical enyme, EC 3.1.3.74
   H2O + Pyridoxamine 5'-phosphate -> Phosphate + Pyridoxamine  (cytosol)
   Genes: WP_075125229.1

24. Pyridoxamine 5'-phosphate oxidase, EC 1.4.3.5
   H2O + O2 + Pyridoxamine 5'-phosphate -> Hydrogen peroxide + Ammonium + Pyridoxal 5'-phosphate  (cytosol)
   Genes: WP_075125259.1 or WP_075129020.1

25. Alanine transaminase
   L-Alanine + Pyridoxal 5'-phosphate -> Pyridoxamine 5'-phosphate + Pyruvate  (cytosol)
   Genes: WP_075126712.1 or WP_075130116.1

26. Pyridoxal 5-phosphate phosphatase, EC 3.1.3.74
   H2O + Pyridoxal 5'-phosphate -> Phosphate + Pyridoxal  (cytosol)
   Genes: WP_075125229.1 or WP_075126049.1

27. Pyridoxal kinase, EC 2.7.1.35
   ATP + Pyridoxal -> ADP + H+ + Pyridoxal 5'-phosphate  (cytosol)

28. Pyridoxine 5-phosphate phosphatase, EC 3.1.3.74
   H2O + Pyridoxine 5'-phosphate -> Phosphate + Pyridoxine  (cytosol)
   Genes: WP_075125229.1 or WP_075126049.1

29. Pyridoxine kinase, EC 2.7.1.35
   ATP + Pyridoxine -> ADP + H+ + Pyridoxine 5'-phosphate  (cytosol)

30. Thiazole phosphate synthesis
   ATP + L-Cysteine + 1-deoxy-D-xylulose 5-phosphate + L-Tyrosine -> 4-Methyl-5-(2-phosphoethyl)-thiazole + L-Alanine + AMP + CO2 + H+ + H2O + Diphosphate + 4-Hydroxy-benzyl alcohol  (cytosol)
   Genes: WP_075129906.1 or WP_075129908.1

31. Thiamine-phosphate diphosphorylase, EC 2.5.1.3
   2-Methyl-4-amino-5-hydroxymethylpyrimidine diphosphate + 4-Methyl-5-(2-phosphoethyl)-thiazole + H+ -> Diphosphate + Thiamin monophosphate  (cytosol)
   Genes: WP_075129909.1 or WP_083661049.1

32. Thiamine-phosphate kinase, EC 2.7.4.16
   ATP + Thiamin monophosphate -> ADP + Thiamine diphosphate  (cytosol)
   Genes: WP_075124207.1

33. Thiamin pyrophosphatase, EC 3.6.1.15
   H2O + Thiamine diphosphate -> H+ + Phosphate + Thiamin monophosphate  (cytosol)
   Genes: WP_075130155.1

34. Gamma-glutamylcysteine synthetase, EC 6.3.2.2
   ATP + L-Cysteine + L-Glutamate -> ADP + Gamma-L-Glutamyl-L-cysteine + H+ + Phosphate  (cytosol)
   Genes: WP_083661573.1

35. Glutathione synthetase, EC 6.3.2.3
   ATP + Gamma-L-Glutamyl-L-cysteine + Glycine -> ADP + Reduced glutathione + H+ + Phosphate  (cytosol)

36. Formaldehyde glutathione ligase (spontaneous), EC 4.4.1.22
   Formaldehyde + Reduced glutathione <-> Hydroxymethylglutathione  (cytosol)
   Genes: none (spontaneous)

37. Formaldehyde dehydrogenase, EC 1.1.1, 1.1.1.284
   Hydroxymethylglutathione + NAD+ <-> S-Formylglutathione + H+ + NADH  (cytosol)
   Genes: WP_075123440.1

38. S-Formylglutathione hydralase, EC 3.1.2.12
   S-Formylglutathione + H2O -> Formate + Reduced glutathione + H+  (cytosol)
   Genes: WP_075127552.1

39. Glutathione oxidoreductase, EC 1.8.1.7
   Oxidized glutathione + H+ + NADPH <-> 2 Reduced glutathione + NADP+  (cytosol)
   Genes: WP_075128736.1

40. Glutamyl-tRNA synthetase, EC 6.1.1.24
   ATP + L-Glutamate + TRNA (Glu) -> AMP + L-Glutamyl-tRNA(Glu) + Diphosphate  (cytosol)

41. Glutamyl-tRNA reductase, EC 1.2.1.70
   L-Glutamyl-tRNA(Glu) + H+ + NADPH -> L-Glutamate 1-semialdehyde + NADP+ + TRNA (Glu)  (cytosol)
   Genes: WP_075127305.1

42. Glutamate-1-semialdehyde aminotransferase, EC 5.4.3.8
   L-Glutamate 1-semialdehyde <-> 5-Amino-4-oxopentanoate  (cytosol)
   Genes: WP_075124482.1 or WP_075127244.1 or WP_075127312.1

43. Porphobilinogen synthase, EC 4.2.1.24
   2 5-Amino-4-oxopentanoate -> H+ + 2 H2O + Porphobilinogen  (cytosol)
   Genes: WP_075127308.1

44. Hydroxymethylbilane synthase, EC 4.3.1.8
   H2O + 4 Porphobilinogen -> Hydroxymethylbilane + 4 Ammonium  (cytosol)
   Genes: WP_075127306.1

45. Uroporphyrinogen-III synthase, EC 4.2.1.75
   Hydroxymethylbilane -> H2O + Uroporphyrinogen III  (cytosol)
   Genes: WP_075126528.1 or WP_075127307.1

46. Uroporphyrinogen methyltransferase, EC 2.1.1.107
   2 S-Adenosyl-L-methionine + Uroporphyrinogen III -> 2 S-Adenosyl-L-homocysteine + Dihydrosirohydrochlorin + H+  (cytosol)
   Genes: WP_075130394.1

47. Sirohydrochlorin dehydrogenase (NAD), EC 1.3.1.76
   Dihydrosirohydrochlorin + NAD+ -> H+ + NADH + Sirohydrochlorin  (cytosol)
   Genes: WP_075130394.1

48. Sirohydrochlorin ferrochelatase, EC 4.99.1.4
   Fe2+ + Sirohydrochlorin -> 3 H+ + Siroheme  (cytosol)
   Genes: WP_075130394.1

49. SHCHD3
   Dihydrosirohydrochlorin + NAD+ -> H+ + NADH + Sirohydrochlorin 2  (cytosol)
   Genes: WP_075130394.1

50. Uroporphyrinogen decarboxylase (uroporphyrinogen III), EC 4.1.1.37
   4 H+ + Uroporphyrinogen III -> 4 CO2 + Coproporphyrinogen III  (cytosol)
   Genes: WP_075125046.1 or WP_075127524.1

51. Coproporphyrinogen oxidase (O2 required), EC 1.3.3.3
   Coproporphyrinogen III + 2 H+ + O2 -> 2 CO2 + 2 H2O + Protoporphyrinogen IX  (cytosol)
   Genes: WP_075124275.1 or WP_075127523.1 or WP_075129327.1

52. Protoporphyrinogen oxidase (aerobic), EC 1.3.3.4
   1.5 O2 + Protoporphyrinogen IX -> 3 H2O + Protoporphyrin  (cytosol)
   Genes: WP_075125047.1 or WP_083661008.1

53. Ferrochelatase, EC 4.99.1.1
   Fe2+ + Protoporphyrin -> 2 H+ + Protoheme  (cytosol)
   Genes: WP_075127967.1

54. O-Phospho-4-hydroxy-L-threonine:2-oxoglutarate aminotransferase, EC 2.6.1.52
   L-Glutamate + 2-Oxo-3-hydroxy-4-phosphobutanoate <-> 2-Oxoglutarate + O-Phospho-4-hydroxy-L-threonine  (cytosol)
   Genes: WP_075125247.1

55. 4-Hydroxy-L-threonine synthase, EC 4.2.3.1
   H2O + O-Phospho-4-hydroxy-L-threonine -> 4-Hydroxy-L-threonine + Phosphate  (cytosol)
   Genes: WP_075124426.1

56. 4-Hydroxy-L-threonine kinase, EC 2.7.1
   4-Hydroxy-L-threonine + ATP -> ADP + H+ + O-Phospho-4-hydroxy-L-threonine  (cytosol)

57. S-adenosylmethione:2-demthylmenaquinole methyltransferase (menaquinone 8), EC 2.1.1.163
   2-Demethylmenaquinol 8 + S-Adenosyl-L-methionine -> S-Adenosyl-L-homocysteine + H+ + Menaquinol 8  (cytosol)
   Genes: WP_075126415.1 or WP_075129739.1 or WP_083661293.1

58. 5-amino-6-(5-phosphoribosylamino)uracil reductase, EC 1.1.1.193
   5-Amino-6-(5'-phosphoribosylamino)uracil + H+ + NADPH -> 5-Amino-6-(5'-phosphoribitylamino)uracil + NADP+  (cytosol)
   Genes: WP_075125087.1

59. Pyrimidine phosphatase, EC 3.1.3.-
   5-Amino-6-(5'-phosphoribitylamino)uracil + H2O -> 4-(1-D-Ribitylamino)-5-aminouracil + Phosphate  (cytosol)

60. Riboflavin synthase, EC 2.5.1.78
   4-(1-D-Ribitylamino)-5-aminouracil + 3,4-dihydroxy-2-butanone 4-phosphate -> 6,7-Dimethyl-8-(1-D-ribityl)lumazine + 2 H2O + Phosphate  (cytosol)
   Genes: WP_075123556.1 and WP_075123558.1

61. Riboflavin synthase, EC 2.5.1.9
   2 6,7-Dimethyl-8-(1-D-ribityl)lumazine -> 4-(1-D-Ribitylamino)-5-aminouracil + Riboflavin  (cytosol)
   Genes: WP_075123556.1 and WP_075123558.1

62. Riboflavin kinase, EC 2.7.1.26
   ATP + Riboflavin -> ADP + FMN + H+  (cytosol)
   Genes: WP_075124956.1 or WP_075130367.1

63. FMN adenylyltransferase, EC 2.7.7.2
   ATP + FMN + H+ -> FAD + Diphosphate  (cytosol)
   Genes: WP_075130367.1

64. FMN reductase, EC 1.5.1.42
   FMN + H+ + NADH -> Reduced FMN + NAD+  (cytosol)
   Genes: WP_075123867.1 or WP_075125498.1 or WP_075127596.1 or WP_083661444.1

65. FMN reductase, EC 1.5.1.39
   FMN + H+ + NADPH -> Reduced FMN + NADP+  (cytosol)
   Genes: WP_075123867.1 or WP_075125498.1 or WP_075127596.1

66. Aspartate 1-decarboxylase, EC 4.1.1.15
   L-Aspartate + H+ -> Beta-Alanine + CO2  (cytosol)
   Genes: WP_075125100.1 or WP_075130085.1

67. Pantothenate synthase, EC 6.3.2.1
   Beta-Alanine + ATP + (R)-Pantoate -> AMP + H+ + (R)-Pantothenate + Diphosphate  (cytosol)
   Genes: WP_083661904.1

68. Pantothenate kinase, EC 2.7.1.33
   ATP + (R)-Pantothenate -> D-4'-Phosphopantothenate + ADP + H+  (cytosol)
   Genes: WP_075129438.1 or WP_075130084.1

69. Phosphopantothenate-cysteine ligase, EC 6.3.2.5
   D-4'-Phosphopantothenate + CTP + L-Cysteine -> N-((R)-4-Phosphopantothenoyl)-L-cysteine + CMP + H+ + Diphosphate  (cytosol)
   Genes: WP_075123691.1 or WP_075129830.1

70. Phosphopantothenoylcysteine decarboxylase, EC 4.1.1.36
   N-((R)-4-Phosphopantothenoyl)-L-cysteine + H+ -> CO2 + Pantetheine 4'-phosphate  (cytosol)
   Genes: WP_075123691.1 or WP_075129830.1

71. Pantetheine-phosphate adenylyltransferase, EC 2.7.7.3
   ATP + H+ + Pantetheine 4'-phosphate -> Dephospho-CoA + Diphosphate  (cytosol)
   Genes: WP_075129698.1

72. Dephospho-CoA kinase, EC 2.7.1.24
   ATP + Dephospho-CoA -> ADP + CoA + H+  (cytosol)
   Genes: WP_075127922.1

73. L-aspartate oxidase, EC 1.5.99
   L-Aspartate + Fumarate -> H+ + Iminoaspartate + Succinate  (cytosol)
   Genes: WP_075126909.1

74. Quinolinate synthase, EC 2.5.1.72
   Dihydroxyacetone phosphate + Iminoaspartate -> 2 H2O + Phosphate + Quinolinate  (cytosol)
   Genes: WP_075126908.1

75. Nicotinate-nucleotide diphosphorylase (carboxylating), EC 2.4.2.19
   2 H+ + 5-Phospho-alpha-D-ribose 1-diphosphate + Quinolinate -> CO2 + Nicotinate D-ribonucleotide + Diphosphate  (cytosol)
   Genes: WP_075126910.1

76. Biotin synthase (ala-L producing)
   L-Cysteine + Dethiobiotin -> L-Alanine + Biotin + 2 H+  (cytosol)
   Genes: WP_083661412.1

77. Biotin synthase, EC 2.8.1.6
   Dethiobiotin + 2 Sulfur <-> Biotin + Hydrogen sulfide  (cytosol)
   Genes: WP_083661412.1

78. Cobinamide adenyltransferase, EC 2.5.1.17
   ATP + Cobinamide + H+ <-> Adenosyl cobinamide + Inorganic triphosphate  (cytosol)
   Genes: WP_075130174.1

79. Cob(I)alamin adenosyltransferase, EC 2.5.1.17
   ATP + Cob(I)alamin + H+ <-> Adenosylcobalamin + Inorganic triphosphate  (cytosol)
   Genes: WP_075130174.1

80. Cobinamide adenyltransferase
   ATP + Cobinamide + H2O -> Adenosyl cobinamide + Phosphate + Diphosphate  (cytosol)

81. Cob(I)alamin adenosyltransferase, EC 2.5.1.17
   ATP + Cob(I)alamin + H2O -> Adenosylcobalamin + Phosphate + Diphosphate  (cytosol)

82. Chorismate pyruvate lyase, EC 4.1.3.40
   Chorismate -> 4-Hydroxybenzoate + Pyruvate  (cytosol)

83. Cyclic pyranopterin monophosphate synthase, EC 4.1.99.18
   GTP + H2O -> Cyclic pyranopterin monophosphate + Diphosphate  (cytosol)
   Genes: (WP_075123699.1 and WP_075125225.1) or (WP_075125225.1 and WP_083661569.1)

84. Molybdopterin synthase
   Cyclic pyranopterin monophosphate + Cu2+ + 2 MoaD Protein with thiocarboxylate -> 5 H+ + 2 MoaD Protein with carboxylate + Molybdopterin  (cytosol)

85. Molybdopterin synthase sulfurylase
   ATP + H+ + MoaD Protein with carboxylate -> MoaD Protein with bound AMP + Diphosphate  (cytosol)

86. MoaD sulfuration (nadh, assumed)
   IscS with bound sulfur + MoaD Protein with bound AMP + NADH -> AMP + IscS sulfur acceptor protein + MoaD Protein with thiocarboxylate + NAD+  (cytosol)

87. ISC Cysteine desulfuration
   L-Cysteine + IscS sulfur acceptor protein -> L-Alanine + IscS with bound sulfur  (cytosol)
   Genes: WP_075124315.1

88. Molybdopterin adenylyltransferase, EC 2.7.7.75
   ATP + H+ + Molybdopterin -> Adenylated molybdopterin + Diphosphate  (cytosol)
   Genes: WP_075125226.1

89. Bis-molybdenum cofactor synthase
   Molybdenum cofactor + Adenylated molybdopterin -> AMP + Bis-molybdenum cofactor + Cu2+  (cytosol)
   Genes: WP_075128391.1 or WP_075129894.1

90. Bis-molybdopterin guanine dinucleotide synthase (single GDP)
   Bis-molybdenum cofactor + GTP + H+ -> Bis-molybdopterin mono-guanine dinucleotide + Diphosphate  (cytosol)
   Genes: WP_075128388.1

91. Bis-molybdopterin guanine dinucleotide synthase
   Bis-molybdopterin mono-guanine dinucleotide + GTP + H+ -> Bis-molybdopterin guanine dinucleotide + Diphosphate  (cytosol)
   Genes: WP_075128388.1

92. Molybdenum cofactor synthase
   2 H+ + Molybdate + Adenylated molybdopterin -> AMP + Cu2+ + H2O + Molybdenum cofactor  (cytosol)
   Genes: WP_075128391.1 or WP_075129894.1

93. 3,4-Dihydroxy-2-butanone-4-phosphate synthase, EC 4.1.99.12
   D-Ribulose 5-phosphate -> 3,4-dihydroxy-2-butanone 4-phosphate + Formate + H+  (cytosol)
   Genes: WP_075125896.1

94. FAD reductase, EC 1.5.1.45
   FAD + H+ + NADH -> FADH2 + NAD+  (cytosol)
   Genes: WP_075124110.1

95. GDP diphosphokinase, EC 2.7.6.5
   ATP + GDP -> AMP + H+ + Guanosine 3',5'-bis(diphosphate)  (cytosol)
   Genes: WP_075126421.1

96. Guanosine-3',5'-bis(diphosphate) 3'-diphosphatase, EC 3.1.7.2
   H2O + Guanosine 3',5'-bis(diphosphate) -> GDP + Diphosphate  (cytosol)
   Genes: WP_075126421.1 or WP_075127745.1

97. Glutathione hydralase (periplasmic), EC 3.4.19, 3.4.19.13
   Reduced glutathione + H2O -> Cys-Gly + L-Glutamate  (periplasm)
   Genes: WP_075124397.1

98. GTP cyclohydrolase I, EC 3.5.4.16
   GTP + H2O -> 2-Amino-4-hydroxy-6-(erythro-1,2,3-trihydroxypropyl)dihydropteridine triphosphate + Formate + H+  (cytosol)

99. Dihydroneopterin triphosphate pyrophosphatase, EC 3.6.1.67
   2-Amino-4-hydroxy-6-(erythro-1,2,3-trihydroxypropyl)dihydropteridine triphosphate + H2O -> Dihydroneopterin monophosphate + H+ + Diphosphate  (cytosol)
   Genes: WP_075124723.1 or WP_075126496.1 or WP_075126545.1 or WP_075127891.1 or WP_075128162.1 or WP_075128203.1 or WP_075128656.1 or WP_075130155.1 or WP_083660902.1 or WP_083661480.1

100. Dihydroneopterin monophosphate dephosphorylase, EC 3.6.1.-
   Dihydroneopterin monophosphate + H2O -> Dihydroneopterin + Phosphate  (cytosol)
   Genes: WP_075124723.1 or WP_075127167.1 or WP_075128162.1 or WP_075128656.1

101. Dihydroneopterin aldolase reversible, EC 4.1.2.25
   Dihydroneopterin <-> 6-hydroxymethyl dihydropterin + Glycolaldehyde  (cytosol)
   Genes: WP_075130098.1

102. 6-hydroxymethyl-dihydropterin pyrophosphokinase, EC 2.7.6.3
   6-hydroxymethyl dihydropterin + ATP -> 6-hydroxymethyl-dihydropterin pyrophosphate + AMP + H+  (cytosol)

103. GTP diphosphokinase, EC 2.7.6.5
   ATP + GTP -> AMP + Guanosine 3'-diphosphate 5'-triphosphate + H+  (cytosol)
   Genes: WP_075123619.1 or WP_075126421.1

104. Guanosine 3'-diphosphate 5'-triphosphate 3'-diphosphatase, EC 3.1.7.2
   Guanosine 3'-diphosphate 5'-triphosphate + H2O -> GTP + Diphosphate  (cytosol)
   Genes: WP_075127745.1

105. Guanosine-5'-triphosphate,3'-diphosphate diphosphatase, EC 3.6.1.40
   Guanosine 3'-diphosphate 5'-triphosphate + H2O -> H+ + Phosphate + Guanosine 3',5'-bis(diphosphate)  (cytosol)
   Genes: WP_075128374.1

106. Hydroxymethylpyrimidine kinase (ATP), EC 2.7.1.49
   4-Amino-5-hydroxymethyl-2-methylpyrimidine + ATP -> 4-Amino-2-methyl-5-phosphomethylpyrimidine + ADP + H+  (cytosol)
   Genes: WP_075129904.1 or WP_083661049.1

107. Phosphomethylpyrimidine kinase, EC 2.7.4.7
   4-Amino-2-methyl-5-phosphomethylpyrimidine + ATP -> 2-Methyl-4-amino-5-hydroxymethylpyrimidine diphosphate + ADP  (cytosol)
   Genes: WP_075129904.1 or WP_083661049.1

108. 2-Methyl-4-amino-5-hydroxymethylpyrimidine diphosphatase
   2-Methyl-4-amino-5-hydroxymethylpyrimidine diphosphate + H2O -> 4-Amino-2-methyl-5-phosphomethylpyrimidine + H+ + Phosphate  (cytosol)
   Genes: WP_075130155.1

109. Isochorismate synthase, EC 5.4.4.2
   Chorismate <-> Isochorismate  (cytosol)
   Genes: WP_075125280.1 or WP_083661495.1

110. Isochorismatase, EC 3.3.2.1
   H2O + Isochorismate -> 2,3-Dihydro-2,3-dihydroxybenzoate + Pyruvate  (cytosol)
   Genes: WP_075129740.1

111. 2,3-dihydro-2,3-dihydroxybenzoate dehydrogenase, EC 1.3.1.28
   2,3-Dihydro-2,3-dihydroxybenzoate + NAD+ <-> 2,3-Dihydroxybenzoate + H+ + NADH  (cytosol)
   Genes: WP_075124695.1 or WP_075129717.1

112. 2,3-dihydroxybenzoate adenylate synthase, EC 2.7.7.58
   2,3-Dihydroxybenzoate + ATP + H+ -> (2,3-Dihydroxybenzoyl)adenylate + Diphosphate  (cytosol)
   Genes: WP_075125709.1

113. Enterochelin synthase
   3 (2,3-Dihydroxybenzoyl)adenylate + 3 L-seryl-AMP -> 6 AMP + Enterochelin + 9 H+  (cytosol)
   Genes: WP_075123998.1

114. 3-methyl-2-oxobutanoate hydroxymethyltransferase, EC 2.1.2.11
   3-Methyl-2-oxobutanoate + H2O + 5,10-Methylenetetrahydrofolate -> 2-Dehydropantoate + 5,6,7,8-Tetrahydrofolate  (cytosol)
   Genes: WP_075129865.1

115. 2-dehydropantoate 2-reductase, EC 1.1.1.169
   2-Dehydropantoate + H+ + NADPH -> NADP+ + (R)-Pantoate  (cytosol)
   Genes: WP_075127592.1

116. NAD diphosphatase, EC 3.6.1.9
   H2O + NAD+ -> AMP + 2 H+ + NMN  (cytosol)
   Genes: WP_075123476.1 or WP_075124290.1 or WP_075126521.1

117. NAD kinase, EC 2.7.1.23
   ATP + NAD+ -> ADP + H+ + NADP+  (cytosol)
   Genes: WP_075129093.1

118. NAD nucleosidase, EC 3.5.1.-
   H2O + NAD+ -> ADPribose + H+ + Nicotinamide  (cytosol)

119. Nicotinamidase, EC 3.5.1.19
   H2O + Nicotinamide -> Nicotinate + Ammonium  (cytosol)
   Genes: WP_075125574.1

120. Nicotinic acid mononucleotide pyrophosphorylase, EC 6.3.4.21
   ATP + H2O + Nicotinate + 5-Phospho-alpha-D-ribose 1-diphosphate -> ADP + Nicotinate D-ribonucleotide + Phosphate + Diphosphate  (cytosol)
   Genes: WP_075125573.1

121. NAD synthase (nh3), EC 6.3.1.5
   ATP + Deamino-NAD+ + Ammonium -> AMP + H+ + NAD+ + Diphosphate  (cytosol)
   Genes: WP_075129864.1

122. Erythronate 4-phosphate (4per) dehydrogenase, EC 1.1.1.290
   4-Phospho-D-erythronate + NAD+ <-> H+ + NADH + 2-Oxo-3-hydroxy-4-phosphobutanoate  (cytosol)

123. Ribosylnicotinamide kinase, EC 2.7.1.22
   ATP + N Ribosylnicotinamide C11H15N2O5 -> ADP + H+ + NMN  (cytosol)
   Genes: WP_075127143.1

124. (L-seryl)adenylate synthase
   ATP + H+ + L-Serine <-> Diphosphate + L-seryl-AMP  (cytosol)
   Genes: WP_075128349.1 or WP_075128356.1

125. O-succinylbenzoate-CoA synthase, EC 4.2.1.113
   2-Succinyl-6-hydroxy-2,4-cyclohexadiene-1-carboxylate -> H2O + O-Succinylbenzoate  (cytosol)
   Genes: WP_075123772.1 or WP_075126247.1

126. O-succinylbenzoate-CoA ligase, EC 6.2.1.26
   ATP + CoA + O-Succinylbenzoate -> AMP + Diphosphate + O-Succinylbenzoyl-CoA  (cytosol)
   Genes: WP_075126328.1 or WP_075127323.1

127. Naphthoate synthase, EC 4.1.3.36
   O-Succinylbenzoyl-CoA -> CoA + 1,4-Dihydroxy-2-naphthoate  (cytosol)
   Genes: WP_075127325.1

Genes: WP_075130155.1, WP_075124426.1, WP_075123592.1, WP_075130135.1, WP_083661395.1, WP_075126712.1, WP_075130116.1, WP_075126415.1, WP_075129739.1, WP_083661293.1, WP_083661932.1, WP_075125087.1, WP_075125100.1, WP_075130085.1, WP_075126909.1, WP_075128391.1, WP_075129894.1, WP_075128388.1, WP_083661412.1, WP_075130174.1, WP_075127731.1, WP_075123699.1, WP_075125225.1, WP_083661569.1, WP_075124275.1, WP_075127523.1, WP_075129327.1, WP_075125896.1, WP_075124695.1, WP_075129717.1, WP_075125709.1, WP_075126387.1, WP_075127322.1, WP_083661492.1, WP_075130098.1, WP_075127367.1, WP_083661908.1, WP_075125518.1, WP_083661289.1, WP_075127413.1, WP_075127920.1, WP_075124723.1, WP_075127167.1, WP_075128162.1, WP_075128656.1, WP_075126496.1, WP_075126545.1, WP_075127891.1, WP_075128203.1, WP_083660902.1, WP_083661480.1, WP_075127922.1, WP_075127592.1, WP_083661700.1, WP_075126919.1, WP_083661127.1, WP_075123998.1, WP_075124110.1, WP_075123440.1, WP_075127967.1, WP_075130367.1, WP_075123867.1, WP_075125498.1, WP_075127596.1, WP_083661444.1, WP_075124482.1, WP_075127244.1, WP_075127312.1, WP_075126421.1, WP_075127745.1, WP_083661573.1, WP_075127305.1, WP_075124985.1, WP_075129826.1, WP_075128736.1, WP_075124397.1, WP_075128374.1, WP_075123619.1, WP_075127306.1, WP_075129904.1, WP_083661049.1, WP_075125229.1, WP_075125280.1, WP_083661495.1, WP_075129740.1, WP_075124315.1, WP_075123606.1, WP_075128730.1, WP_075129786.1, WP_075129787.1, WP_083661794.1, WP_075129865.1, WP_075125226.1, WP_075123476.1, WP_075124290.1, WP_075126521.1, WP_075129093.1, WP_075129864.1, WP_075125573.1, WP_075125574.1, WP_075126910.1, WP_075127325.1, WP_083661538.1, WP_075125247.1, WP_083661904.1, WP_075125259.1, WP_075129020.1, WP_075126049.1, WP_075129438.1, WP_075130084.1, WP_075127308.1, WP_075123691.1, WP_075129830.1, WP_075125047.1, WP_083661008.1, WP_075129698.1, WP_075126908.1, WP_075124956.1, WP_075123556.1, WP_075123558.1, WP_075127143.1, WP_075128349.1, WP_075128356.1, WP_075127552.1, WP_075130394.1, WP_075126328.1, WP_075127323.1, WP_075123772.1, WP_075126247.1, WP_075129906.1, WP_075129908.1, WP_075124207.1, WP_075129909.1, WP_075126528.1, WP_075127307.1, WP_075125046.1, WP_075127524.1